Lipoprotein biosynthesis (diacylglyceryl transfer) in Geodermatophilus obscurus DSM 43160

Class: Protein modification. Proteins placed by automatic annotation (unreviewed entries).

Member: phosphatidylglycerol--prolipoprotein diacylglyceryl transferase (EC 2.5.1.145). Genes: lgt (Gobs_3214, D2SA04)
  L-cysteinyl-[prolipoprotein] + a 1,2-diacyl-sn-glycero-3-phospho-(1'-sn-glycerol) = an S-1,2-diacyl-sn-glyceryl-L-cysteinyl-[prolipoprotein] + sn-glycerol 1-phosphate + H(+) [RHEA:56712]
